phosphatidylethanolamine biosynthesis I in Roseitalea porphyridii
Subsystem of Roseitalea-porphyridii (paromita98/RECONSTRUCTION-OF-GENOME-SCALE-METABOLIC-MODEL), a genome-scale metabolic model of Roseitalea porphyridii. It holds 32 reactions and 1 gene.

- L-Serine + CDP-diacylglycerol → 2 H+ + CMP + ps_BS in the cytosol. CDP-diacylglycerol:L-serine 3-phosphatidyltransferase (EC 2.7.8.8), no gene assigned. KEGG R01800; MetaNetX MNXR107178.
- H+ + ps_BS → CO2 + Phosphatidylethanolamine in the cytosol. Phsophatidyl-L-serine carboxy-lyase (EC 4.1.1.65), encoded by NZ_CP036532_1_1314749_1315408. KEGG R02055; MetaNetX MNXR107292.
- L-Serine + CDP-1,2-didodecanoylglycerol → 2 H+ + CMP + phosphatidylserine didodecanoyl in the cytosol. Phosphatidylserine syntase (n-C12:0) (EC 2.7.8.8), no gene assigned.
- 2 H+ + phosphatidylserine didodecanoyl → CO2 + phosphatidylethanolamine didodecanoyl in the cytosol. Phosphatidylserine decarboxylase (n-C12:0) (EC 4.1.1.65), encoded by NZ_CP036532_1_1314749_1315408.
- L-Serine + CDP-1,2-ditetradecanoylglycerol → 2 H+ + CMP + phosphatidylserine ditetradecanoyl in the cytosol. Phosphatidylserine syntase (n-C14:0) (EC 2.7.8.8), no gene assigned.
- 2 H+ + phosphatidylserine ditetradecanoyl → CO2 + phosphatidylethanolamine ditetradecanoyl in the cytosol. Phosphatidylserine decarboxylase (n-C14:0) (EC 4.1.1.65), encoded by NZ_CP036532_1_1314749_1315408.
- L-Serine + CDP-1,2-ditetradec-7-enoylglycerol → 2 H+ + CMP + phosphatidylserine ditetradec-7-enoyl in the cytosol. Phosphatidylserine syntase (n-C14:1) (EC 2.7.8.8), no gene assigned.
- 2 H+ + phosphatidylserine ditetradec-7-enoyl → CO2 + phosphatidylethanolamine ditetradec-7-enoyl in the cytosol. Phosphatidylserine decarboxylase (n-C14:1) (EC 4.1.1.65), encoded by NZ_CP036532_1_1314749_1315408.
- L-Serine + CDP-1,2-dihexadecanoylglycerol → 2 H+ + CMP + phosphatidylserine dihexadecanoyl in the cytosol. Phosphatidylserine syntase (n-C16:0) (EC 2.7.8.8), no gene assigned.
- 2 H+ + phosphatidylserine dihexadecanoyl → CO2 + phosphatidylethanolamine dihexadecanoyl in the cytosol. Phosphatidylserine decarboxylase (n-C16:0) (EC 4.1.1.65), encoded by NZ_CP036532_1_1314749_1315408.
- L-Serine + CDP-1,2-dihexadec-9-enoylglycerol → 2 H+ + CMP + phosphatidylserine dihexadec-9-enoyl in the cytosol. Phosphatidylserine syntase (n-C16:1) (EC 2.7.8.8), no gene assigned.
- 2 H+ + phosphatidylserine dihexadec-9-enoyl → CO2 + phosphatidylethanolamine dihexadec-9enoyl in the cytosol. Phosphatidylserine decarboxylase (n-C16:1) (EC 4.1.1.65), encoded by NZ_CP036532_1_1314749_1315408.
- L-Serine + CDP-1,2-dioctadecanoylglycerol → 2 H+ + CMP + phosphatidylserine dioctadecanoyl in the cytosol. Phosphatidylserine syntase (n-C18:0) (EC 2.7.8.8), no gene assigned.
- 2 H+ + phosphatidylserine dioctadecanoyl → CO2 + phosphatidylethanolamine dioctadecanoyl in the cytosol. Phosphatidylserine decarboxylase (n-C18:0) (EC 4.1.1.65), encoded by NZ_CP036532_1_1314749_1315408.
- L-Serine + CDP-1,2-dioctadec-11-enoylglycerol → 2 H+ + CMP + phosphatidylserine dioctadec-11-enoyl in the cytosol. Phosphatidylserine syntase (n-C18:1) (EC 2.7.8.8), no gene assigned.
- 2 H+ + phosphatidylserine dioctadec-11-enoyl → CO2 + phosphatidylethanolamine dioctadec-11-enoyl in the cytosol. Phosphatidylserine decarboxylase (n-C18:1) (EC 4.1.1.65), encoded by NZ_CP036532_1_1314749_1315408.
- L-Serine + CDP-diacylglycerol ⇌ H+ + CMP + phosphatidylserine (Ecoli) in the cytosol. Phosphatidylserine syntase (Ecoli) (EC 2.7.8.8), no gene assigned.
- H+ + phosphatidylserine (Ecoli) → CO2 + Phosphatidylethanolamine (Ecoli) in the cytosol. Phosphatidylserine decarboxylase (Ecoli) (EC 4.1.1.65), encoded by NZ_CP036532_1_1314749_1315408.
- L-Serine + CDP-1,2-diisoheptadecanoylglycerol → 2 H+ + CMP + Diisoheptadecanoylphosphatidylserine in the cytosol. isoheptadecanoyl-CDPdiacylglycerol-serine O-phosphatidyltransferase (EC 2.7.8.8), no gene assigned.
- 2 H+ + Diisoheptadecanoylphosphatidylserine ⇌ CO2 + Diisoheptadecanoylphosphatidylethanolamine in the cytosol. isoheptadecanoyl-phosphatidylserine decarboxylase (EC 4.1.1.65), encoded by NZ_CP036532_1_1314749_1315408.
- L-Serine + CDP-1,2-dianteisoheptadecanoylglycerol → 2 H+ + CMP + Dianteisoheptadecanoylphosphatidylserine in the cytosol. anteisoheptadecanoyl-CDPdiacylglycerol-serine O-phosphatidyltransferase (EC 2.7.8.8), no gene assigned.
- 2 H+ + Dianteisoheptadecanoylphosphatidylserine ⇌ CO2 + Dianteisoheptadecanoylphosphatidylethanolamine in the cytosol. anteisoheptadecanoyl-phosphatidylserine decarboxylase (EC 4.1.1.65), encoded by NZ_CP036532_1_1314749_1315408.
- L-Serine + CDP-1,2-diisotetradecanoylglycerol → 2 H+ + CMP + Diisotetradecanoylphosphatidylserine in the cytosol. isotetradecanoyl-CDPdiacylglycerol-serine O-phosphatidyltransferase (EC 2.7.8.8), no gene assigned.
- 2 H+ + Diisotetradecanoylphosphatidylserine ⇌ CO2 + Diisotetradecanoylphosphatidylethanolamine in the cytosol. isotetradecanoyl-phosphatidylserine decarboxylase (EC 4.1.1.65), encoded by NZ_CP036532_1_1314749_1315408.
- L-Serine + CDP-1,2-diisopentadecanoylglycerol → 2 H+ + CMP + Diisopentadecanoylphosphatidylserine in the cytosol. isopentadecanoyl-CDPdiacylglycerol-serine O-phosphatidyltransferase (EC 2.7.8.8), no gene assigned.
- 2 H+ + Diisopentadecanoylphosphatidylserine ⇌ CO2 + Diisopentadecanoylphosphatidylethanolamine in the cytosol. isopentadecanoyl-phosphatidylserine decarboxylase (EC 4.1.1.65), encoded by NZ_CP036532_1_1314749_1315408.
- L-Serine + CDP-1,2-dianteisopentadecanoylglycerol → 2 H+ + CMP + Dianteisopentadecanoylphosphatidylserine in the cytosol. anteisopentadecanoyl-CDPdiacylglycerol-serine O-phosphatidyltransferase (EC 2.7.8.8), no gene assigned.
- 2 H+ + Dianteisopentadecanoylphosphatidylserine ⇌ CO2 + Dianteisopentadecanoylphosphatidylethanolamine in the cytosol. anteisopentadecanoyl-phosphatidylserine decarboxylase (EC 4.1.1.65), encoded by NZ_CP036532_1_1314749_1315408.
- L-Serine + CDP-1,2-diisohexadecanoylglycerol → 2 H+ + CMP + Diisohexadecanoylphosphatidylserine in the cytosol. isohexadecanoyl-CDPdiacylglycerol-serine O-phosphatidyltransferase (EC 2.7.8.8), no gene assigned.
- 2 H+ + Diisohexadecanoylphosphatidylserine ⇌ CO2 + Diisohexadecanoylphosphatidylethanolamine in the cytosol. isohexadecanoyl-phosphatidylserine decarboxylase (EC 4.1.1.65), encoded by NZ_CP036532_1_1314749_1315408.
- H+ + 2,3-O-phytanyl-sn-glycero-1-phosphoserine → CO2 + 2,3-O-phytanyl-sn-glycero-1-phosphoethanolamine in the cytosol. archaetidylserine decarboxylase (EC 4.1.1.65), encoded by NZ_CP036532_1_1314749_1315408. MetaNetX MNXR96051.
- H+ + 2-O-(3’-hydroxy)phytanyl-3-O-phytanyl-sn-glycero-l-phosphoserine → CO2 + 2-O-(3’-hydroxy)phytanyl-3-O-phytanyl-sn-glycero-l-phosphoethanolamine in the cytosol. hydroxyarchaetidylserine decarboxylase (EC 4.1.1.65), encoded by NZ_CP036532_1_1314749_1315408.